# Cell cycle organisation > germline development > embryogenesis > E3 ubiquitin protein ligase (RHF)

Organism: Ananas comosus
Source: MapMan bin assignment (PLAZA 5.0)

Genes assigned to this bin (2):
- Aco002200
- LOC109712941 (E3 ubiquitin-protein ligase RHF2A)

Identifier: 13.7.4.4
Parent bin: Cell cycle organisation > germline development > embryogenesis
